Terpenoid biosynthesis in Xylaria flabelliformis

Class: Secondary metabolite biosynthesis. Proteins placed by automatic annotation (unreviewed entries).

Member: 4-hydroxybenzoate polyprenyltransferase (EC 2.5.1.39). Genes: FHL15_008650 (A0A553HRB2)
  an all-trans-polyprenyl diphosphate + 4-hydroxybenzoate = a 4-hydroxy-3-(all-trans-polyprenyl)benzoate + diphosphate [RHEA:44504]
